Protein glycosylation in Chroogloeocystis siderophila 5.2 s.c.1

Class: Protein modification. Proteins placed by automatic annotation (unreviewed entries).

Other members. Genes: NIES1031_04115 (A0A1U7HXW1)
